UDP-N-acetyl-alpha-D-glucosamine biosynthesis in Salipiger abyssi

Class: Nucleotide-sugar biosynthesis. Proteins placed by automatic annotation (unreviewed entries).

Sub-pathway: UDP-N-acetyl-alpha-D-glucosamine from N-acetyl-alpha-D-glucosamine 1-phosphate
Step 1 of 1: UDP-N-acetylglucosamine diphosphorylase (EC 2.7.7.23); glucosamine-1-phosphate N-acetyltransferase (EC 2.3.1.157). Genes: glmU (Ga0080574_TMP3926, A0A1P8UXZ5)
  N-acetyl-alpha-D-glucosamine 1-phosphate + UTP + H(+) = UDP-N-acetyl-alpha-D-glucosamine + diphosphate [RHEA:13509]
  alpha-D-glucosamine 1-phosphate + acetyl-CoA = N-acetyl-alpha-D-glucosamine 1-phosphate + CoA + H(+) [RHEA:13725]
